Organism: Micromonas commoda
Source: MapMan bin assignment (PLAZA 5.0)

Controlled reactive oxygen generation (1):
MCO15G310

Enzymatic reactive oxygen scavenging (9):
MCO10G050, MCO09G450, MCO02G254, MCO16G318, MCO04G010, MCO04G171, MCO11G134, MCO14G582, MCO01G711

Glutathione-based regulation (6):
MCO14G076, MCO05G008, MCO03G342, MCO07G639, MCO16G130, MCO14G182

Thiol-based regulation (18):
MCO10G089, MCO15G050, MCO03G446, MCO16G017, MCO10G146, MCO15G471, MCO06G186, MCO06G255, MCO13G136, MCO16G203, MCO07G215, MCO13G472, MCO09G175, MCO10G030, MCO13G287, MCO15G199, MCO15G282, MCO03G062

Ascorbate-based regulation (15):
MCO09G112, MCO04G017, MCO01G022, MCO07G495, MCO03G155, MCO17G082, MCO03G052, MCO07G104, MCO16G031, MCO02G325, MCO13G286, MCO10G321, MCO08G036, MCO09G192, MCO03G445

Tocopherol biosynthesis (8):
MCO11G070, MCO11G337, MCO11G695, MCO13G309, MCO15G128, MCO15G637, MCO15G681, MCO16G568

MapMan bin: Redox homeostasis
Identifier: 10
Child terms with annotated genes: Redox homeostasis > controlled reactive oxygen generation (1); Redox homeostasis > enzymatic reactive oxygen scavenging (9); Redox homeostasis > glutathione-based redox regulation (6); Redox homeostasis > thiol-based redox regulation (18); Redox homeostasis > ascorbate-based redox regulation (15); Redox homeostasis > tocopherol biosynthesis (8)
